A KEGG organism pathway
Organism: Modestobacter sp. L9-4 (Prokaryotes > Bacteria > Actinomycetota > Modestobacter)
The steps and any description are KEGG's general ones. This genome's genes are matched to them by orthology.
Only part of this genome's gene assignments is listed here.

[Reactions]
L-Glutamate => 2-Oxoglutarate. L-Glutamate + NAD+ + H2O <=> 2-Oxoglutarate + Ammonia + NADH + H+ (R00243, EC 1.4.1.2). Catalysed by glutamate dehydrogenase: KUM42_09860.
L-Alanine <=> Pyruvate. L-Alanine + NAD+ + H2O <=> Pyruvate + Ammonia + NADH + H+ (R00396, EC 1.4.1.1). Catalysed by alanine dehydrogenase: ald (KUM42_00130).

This pathway is Taurine and hypotaurine metabolism - Modestobacter sp. L9-4.
KEGG pathway mom00430
Class: Metabolism > Metabolism of other amino acids
